Purine nucleoside salvage in Notiomystis cincta

Class: Purine metabolism. Proteins placed by automatic annotation (unreviewed entries).

Member: purine-nucleoside phosphorylase (EC 2.4.2.1). Genes: Pnp (NOTCIN_R07447, A0A7K6VAH2)
  guanosine + phosphate = alpha-D-ribose 1-phosphate + guanine [RHEA:13233]
  inosine + phosphate = alpha-D-ribose 1-phosphate + hypoxanthine [RHEA:27646]
  2'-deoxyinosine + phosphate = 2-deoxy-alpha-D-ribose 1-phosphate + hypoxanthine [RHEA:27750]
  2'-deoxyguanosine + phosphate = 2-deoxy-alpha-D-ribose 1-phosphate + guanine [RHEA:27738]
